Butanoate metabolism - Haliotis asinina (tropical abalone)
KEGG pathway hasi00650
Organism: Haliotis asinina (tropical abalone) (Eukaryotes > Animals > other Protostomes > Mollusks)
Projected from a reference pathway through KEGG orthologs, so not all of it need apply to this organism.
Only part of this genome's gene assignments is listed here.
Class: Metabolism > Carbohydrate metabolism

GABA (gamma-Aminobutyrate) shunt (module M00027, complete in this genome):
1) L-Glutamate => 4-Aminobutanoate. L-Glutamate <=> 4-Aminobutanoate + CO2 (R00261, EC 4.1.1.15). Catalysed by glutamate decarboxylase: 137299015.
2) 4-Aminobutanoate <=> Succinate semialdehyde. 4-Aminobutanoate + 2-Oxoglutarate <=> Succinate semialdehyde + L-Glutamate (R01648, EC 2.6.1.19). Catalysed by 4-aminobutyrate aminotransferase / (S)-3-amino-2-methylpropionate transaminase: 137284616.
3) Succinate semialdehyde => Succinate. Succinate semialdehyde + NAD+ + H2O <=> Succinate + NADH + H+ (R00713, EC 1.2.1.24). Catalysed by succinate-semialdehyde dehydrogenase: 137296874.

Ketone body biosynthesis, acetyl-CoA => acetoacetate/3-hydroxybutyrate/acetone (module M00088, partly present):
1) Acetyl-CoA <=> Acetoacetyl-CoA. 2 Acetyl-CoA <=> CoA + Acetoacetyl-CoA (R00238, EC 2.3.1.9). Catalysed by acetyl-CoA C-acetyltransferase: 137286152, 137286965.
2) Acetoacetyl-CoA + Acetyl-CoA => (S)-3-Hydroxy-3-methylglutaryl-CoA. (S)-3-Hydroxy-3-methylglutaryl-CoA + CoA <=> Acetyl-CoA + H2O + Acetoacetyl-CoA (R01978, EC 2.3.3.10). Catalysed by hydroxymethylglutaryl-CoA synthase: 137291559.
3) (S)-3-Hydroxy-3-methylglutaryl-CoA => Acetoacetate + Acetyl-CoA. (S)-3-Hydroxy-3-methylglutaryl-CoA <=> Acetyl-CoA + Acetoacetate (R01360, EC 4.1.3.4). Catalysed by hydroxymethylglutaryl-CoA lyase: 137277090.
4) Acetoacetate <=> (R)-3-Hydroxybutanoate. (R)-3-Hydroxybutanoate + NAD+ <=> Acetoacetate + NADH + H+ (R01361, EC 1.1.1.30). Catalysed by 3-hydroxybutyrate dehydrogenase: 137278750, 137281431, 137282399, 137284485, 137284854.
5) From the product of step 3: Acetoacetate => Acetone. Reaction R01366.

Further reactions:
  Acetoacetate <=> Acetoacetyl-CoA. Succinyl-CoA + Acetoacetate <=> Succinate + Acetoacetyl-CoA (R00410, EC 2.8.3.5). Catalysed by 3-oxoacid CoA-transferase: 137291852.
  Acetoacetate => Acetoacetyl-CoA. ATP + Acetoacetate + CoA <=> AMP + Diphosphate + Acetoacetyl-CoA (R01357, EC 6.2.1.16). Catalysed by acetoacetyl-CoA synthetase: 137257179.
  Butanoyl-CoA => Crotonoyl-CoA. Butanoyl-CoA + FAD <=> FADH2 + Crotonoyl-CoA (R01175, EC 1.3.8.1). Catalysed by butyryl-CoA dehydrogenase: 137296297.
  Crotonoyl-CoA <=> (S)-3-Hydroxybutanoyl-CoA. (S)-3-Hydroxybutanoyl-CoA <=> Crotonoyl-CoA + H2O (R03026, EC 4.2.1.17). Catalysed by enoyl-CoA hydratase: 137283449; enoyl-CoA hydratase / 3-hydroxyacyl-CoA dehydrogenase / 3,2-trans-enoyl-CoA isomerase: 137256337; enoyl-CoA hydratase / long-chain 3-hydroxyacyl-CoA dehydrogenase: 137291767.
  (S)-3-Hydroxybutanoyl-CoA <=> Acetoacetyl-CoA. (S)-3-Hydroxybutanoyl-CoA + NAD+ <=> Acetoacetyl-CoA + NADH + H+ (R01975, EC 1.1.1.35). Catalysed by 3-hydroxyacyl-CoA dehydrogenase: 137283594; enoyl-CoA hydratase / 3-hydroxyacyl-CoA dehydrogenase / 3,2-trans-enoyl-CoA isomerase: 137256337.
  2-Oxoglutarate => 2-Hydroxyglutarate. 2-Hydroxyglutarate + FAD <=> 2-Oxoglutarate + FADH2 (R03534, EC 1.1.99.2). Catalysed by 2-hydroxyglutarate dehydrogenase: 137294483.

Modules complete in this genome:
  GABA (gamma-Aminobutyrate) shunt (M00027)
